A KEGG organism pathway
Organism: Pelodiscus sinensis (Chinese soft-shelled turtle) (Eukaryotes > Animals > Reptiles > Testudines)
The steps and any description are KEGG's general ones. This genome's genes are matched to them by orthology.

Reaction sequence 1:
1. Pyruvate + Thiamin diphosphate => 2-(alpha-Hydroxyethyl)thiamine diphosphate. Pyruvate + Thiamin diphosphate <=> 2-(alpha-Hydroxyethyl)thiamine diphosphate + CO2 (R00014, EC 1.2.4.1). Catalysed by pyruvate dehydrogenase E1 component subunit alpha: PDHA1 (102462717); pyruvate dehydrogenase E1 component subunit beta: PDHB (102448901).
2. 2-(alpha-Hydroxyethyl)thiamine diphosphate + Enzyme N6-(lipoyl)lysine <=> [Dihydrolipoyllysine-residue acetyltransferase] S-acetyldihydrolipoyllysine + Thiamin diphosphate (R03270, EC 1.2.4.1). Catalysed by pyruvate dehydrogenase E1 component subunit alpha: PDHA1; pyruvate dehydrogenase E1 component subunit beta: PDHB.
3. [Dihydrolipoyllysine-residue acetyltransferase] S-acetyldihydrolipoyllysine <=> Acetyl-CoA + Enzyme N6-(dihydrolipoyl)lysine. Acetyl-CoA + Enzyme N6-(dihydrolipoyl)lysine <=> CoA + [Dihydrolipoyllysine-residue acetyltransferase] S-acetyldihydrolipoyllysine (R02569, EC 2.3.1.12). Catalysed by pyruvate dehydrogenase E2 component (dihydrolipoyllysine-residue acetyltransferase): DLAT (102461754).
* Alternative to steps 1-3: Pyruvate => Acetyl-CoA. Pyruvate + CoA + NAD+ <=> Acetyl-CoA + CO2 + NADH + H+ (R00209, EC 1.2.1.104). Catalysed by pyruvate dehydrogenase E1 component subunit alpha: PDHA1; pyruvate dehydrogenase E1 component subunit beta: PDHB; dihydrolipoyl dehydrogenase: DLD (102462504); pyruvate dehydrogenase E2 component (dihydrolipoyllysine-residue acetyltransferase): DLAT.
4. Enzyme N6-(dihydrolipoyl)lysine <=> Enzyme N6-(lipoyl)lysine. Enzyme N6-(dihydrolipoyl)lysine + NAD+ <=> Enzyme N6-(lipoyl)lysine + NADH + H+ (R07618, EC 1.8.1.4). Catalysed by dihydrolipoyl dehydrogenase: DLD.

Further reactions:
* (S)-Malate <=> Pyruvate + CO2. (S)-Malate + NADP+ <=> Pyruvate + CO2 + NADPH + H+ (R00216, EC 1.1.1.40). Catalysed by malate dehydrogenase (oxaloacetate-decarboxylating)(NADP+): ME1 (102453881), ME3 (102457615).
* Oxaloacetate <=> (S)-Malate. (S)-Malate + NAD+ <=> Oxaloacetate + NADH + H+ (R00342, EC 1.1.1.37). Catalysed by malate dehydrogenase: MDH1 (102463290); malate dehydrogenase: MDH2 (102446255).
* Phosphoenolpyruvate => Pyruvate. ATP + Pyruvate <=> ADP + Phosphoenolpyruvate (R00200, EC 2.7.1.40). Catalysed by pyruvate kinase: PKM (102456798).
* Acetyl phosphate => Acetate. Acetyl phosphate + H2O <=> Acetate + Orthophosphate (R00317, EC 3.6.1.7). Catalysed by acylphosphatase: ACYP1 (102453730), ACYP2 (102449681), 102460367.
* Acetyl-CoA => Acetate. Acetyl-CoA + H2O <=> CoA + Acetate (R00227, EC 3.1.2.1). Catalysed by acetyl-CoA hydrolase: ACOT12 (102459479).
* Acetate <=> Acetyl adenylate. ATP + Acetate <=> Diphosphate + Acetyl adenylate (R00316, EC 6.2.1.1). Catalysed by acetyl-CoA synthetase: 102447912, ACSS2 (102460410), ACSS1 (102449575).
* Acetyl adenylate <=> Acetyl-CoA. Acetyl adenylate + CoA <=> AMP + Acetyl-CoA (R00236, EC 6.2.1.1). Catalysed by acetyl-CoA synthetase: 102447912, ACSS2, ACSS1.
* Acetyl-CoA => Acetoacetyl-CoA. 2 Acetyl-CoA <=> CoA + Acetoacetyl-CoA (R00238, EC 2.3.1.9). Catalysed by acetyl-CoA C-acetyltransferase: ACAT2 (102444587), ACAT1 (102462999).
* (S)-Malate <=> Pyruvate. (S)-Malate + NAD+ <=> Pyruvate + CO2 + NADH + H+ (R00214, EC 1.1.1.38). Catalysed by malate dehydrogenase (oxaloacetate-decarboxylating): ME2 (102446178).
* Pyruvate => Oxaloacetate. ATP + Pyruvate + HCO3- <=> ADP + Orthophosphate + Oxaloacetate (R00344, EC 6.4.1.1). Catalysed by pyruvate carboxylase: PC (102455492).
* Acetyl-CoA => Malonyl-CoA. ATP + Acetyl-CoA + HCO3- <=> ADP + Orthophosphate + Malonyl-CoA (R00742, EC 6.4.1.2). Catalysed by acetyl-CoA carboxylase / biotin carboxylase 2: ACACB (102461239); acetyl-CoA carboxylase / biotin carboxylase 1: ACACA (102453486).
* Phosphoenolpyruvate => Pyruvate. Nucleoside triphosphate + Pyruvate <=> NDP + Phosphoenolpyruvate (R02320, EC 2.7.1.40). Catalysed by pyruvate kinase: PKM.
* Oxaloacetate <=> Phosphoenolpyruvate. GTP + Oxaloacetate <=> GDP + Phosphoenolpyruvate + CO2 (R00431, EC 4.1.1.32). Catalysed by phosphoenolpyruvate carboxykinase (GTP): PCK1 (102462679), 106731579.
* Oxaloacetate <=> Phosphoenolpyruvate. ITP + Oxaloacetate <=> IDP + Phosphoenolpyruvate + CO2 (R00726, EC 4.1.1.32). Catalysed by phosphoenolpyruvate carboxykinase (GTP): PCK1, 106731579.
* (S)-Malate <=> Fumarate. (S)-Malate <=> Fumarate + H2O (R01082, EC 4.2.1.2). Catalysed by fumarate hydratase, class II: FH (102455429).
* (S)-Lactate <=> Pyruvate. (S)-Lactate + NAD+ <=> Pyruvate + NADH + H+ (R00703, EC 1.1.1.27). Catalysed by L-lactate dehydrogenase: LDHB (102448979), LDH-A (102462542).
* Ethanol <=> Acetaldehyde. Ethanol + NADP+ <=> Acetaldehyde + NADPH + H+ (R00746, EC 1.1.1.2). Catalysed by alcohol dehydrogenase (NADP+): AKR1A1 (102453813).
* Acetaldehyde <=> Acetate. Acetaldehyde + NAD+ + H2O <=> Acetate + NADH + H+ (R00710, EC 1.2.1.3). Catalysed by aldehyde dehydrogenase (NAD+): ALDH2 (102444584), ALDH3A2 (102458262); aldehyde dehydrogenase family 9 member A1: ALDH9A1 (102457679); aldehyde dehydrogenase family 7 member A1: ALDH7A1 (102458471).
* Ethanol <=> Acetaldehyde. Ethanol + NAD+ <=> Acetaldehyde + NADH + H+ (R00754, EC 1.1.1.1). Catalysed by S-(hydroxymethyl)glutathione dehydrogenase / alcohol dehydrogenase: 102463576; alcohol dehydrogenase 1/7: 102451983, 102452388; alcohol dehydrogenase 4: 102463832.
* (R)-S-Lactoylglutathione => (R)-Lactate. (R)-S-Lactoylglutathione + H2O <=> Glutathione + (R)-Lactate (R01736, EC 3.1.2.6). Catalysed by hydroxyacylglutathione hydrolase: HAGH (102451277).
* (R)-Lactaldehyde <=> Methylglyoxal. (R)-Lactaldehyde + NAD+ <=> Methylglyoxal + NADH + H+ (R02527, EC 1.1.1.79). Catalysed by glyoxylate/hydroxypyruvate reductase: GRHPR (102450557), 102450327.
* (R)-S-Lactoylglutathione <=> Methylglyoxal. (R)-S-Lactoylglutathione <=> Glutathione + Methylglyoxal (R02530, EC 4.4.1.5). Catalysed by lactoylglutathione lyase: GLO1 (102453602).

Compounds on the reference map, across all species:
Pyruvate; Acetyl-CoA; Acetate; Oxaloacetate; Succinate; Formate; Thiamin diphosphate; Phosphoenolpyruvate; Malonyl-CoA; Acetaldehyde; Fumarate; (S)-Malate; (S)-Lactate; Acetyl phosphate; (R)-Lactate; Acetoacetyl-CoA; (S)-Lactaldehyde; Ethanol; Methylglyoxal; (R)-Lactaldehyde; (R)-2-Hydroxybutane-1,2,4-tricarboxylate; (R)-2-Ethylmalate; alpha-Isopropylmalate; Acetylenedicarboxylate; (R)-S-Lactoylglutathione; 2-Hydroxyethylenedicarboxylate; 2-(alpha-Hydroxyethyl)thiamine diphosphate; Acetyl adenylate; 2-Propylmalate; Enzyme N6-(lipoyl)lysine; Enzyme N6-(dihydrolipoyl)lysine; [Dihydrolipoyllysine-residue acetyltransferase] S-acetyldihydrolipoyllysine

This pathway is Pyruvate metabolism - Pelodiscus sinensis (Chinese soft-shelled turtle).
KEGG pathway pss00620
Class: Metabolism > Carbohydrate metabolism

Modules complete in this genome:
* Pyruvate oxidation, pyruvate => acetyl-CoA (M00307)

Related pathways:
* Glycolysis / Gluconeogenesis; Citrate cycle (TCA cycle); Fatty acid biosynthesis; Alanine, aspartate and glutamate metabolism; Glycine, serine and threonine metabolism; Valine, leucine and isoleucine biosynthesis; Glyoxylate and dicarboxylate metabolism; Propanoate metabolism; Butanoate metabolism; Nicotinate and nicotinamide metabolism
